Ether lipid metabolism - Campylobacter coli RM1875
KEGG pathway ccf00565
Organism: Campylobacter coli RM1875 (Prokaryotes > Bacteria > Campylobacterota > Campylobacter)
The steps and any description are KEGG's general ones. This genome's genes are matched to them by orthology.
Class: Metabolism > Lipid metabolism

## Reactions
- O-1-Alk-1-enyl-2-acyl-sn-glycero-3-phosphoethanolamine => 1-(1-Alkenyl)-sn-glycero-3-phosphoethanolamine. O-1-Alk-1-enyl-2-acyl-sn-glycero-3-phosphoethanolamine + H2O <=> 1-(1-Alkenyl)-sn-glycero-3-phosphoethanolamine + Carboxylate (R07379, EC 3.1.1.4). Catalysed by phospholipase A1/A2: YSQ_02100.
- 1-Radyl-2-acyl-sn-glycero-3-phosphocholine => 1-Organyl-2-lyso-sn-glycero-3-phosphocholine. 1-Radyl-2-acyl-sn-glycero-3-phosphocholine + H2O <=> 1-Organyl-2-lyso-sn-glycero-3-phosphocholine + Carboxylate (R07387, EC 3.1.1.4). Catalysed by phospholipase A1/A2: YSQ_02100.
